Methylglyoxal degradation in Idiomarina aquatica

Class: Secondary metabolite metabolism. Proteins placed by automatic annotation (unreviewed entries).

Sub-pathway: (R)-lactate from methylglyoxal
Step 2 of 2: hydroxyacylglutathione hydrolase (EC 3.1.2.6). Genes: gloB (DEU29_11443, A0A4R6P0L8)
  an S-(2-hydroxyacyl)glutathione + H2O = a 2-hydroxy carboxylate + glutathione + H(+) [RHEA:21864]

Not placed at a step:
Other members. Genes: DEU29_12318 (A0A4R6NYN3)
